Organism: Gilliamella intestini. Proteins placed by automatic annotation (unreviewed entries).

Sub-pathway: D-glyceraldehyde 3-phosphate and glycerone phosphate from D-glucose
Step 2 of 4: glucose-6-phosphate isomerase (EC 5.3.1.9). Genes: pgi (GA0061080_100618, A0A1C3ZQ03)
  alpha-D-glucose 6-phosphate = beta-D-fructose 6-phosphate [RHEA:11816]
Step 3 of 4: 6-phosphofructokinase (EC 2.7.1.11). Genes: pfkA (GA0061080_10433, A0A1C4CMB8)
  beta-D-fructose 6-phosphate + ATP = beta-D-fructose 1,6-bisphosphate + ADP + H(+) [RHEA:16109]
Step 4 of 4: fructose-bisphosphate aldolase (EC 4.1.2.13). Genes: GA0061080_101149 (A0A1C4AJA4)
  beta-D-fructose 1,6-bisphosphate = D-glyceraldehyde 3-phosphate + dihydroxyacetone phosphate [RHEA:14729]

Sub-pathway: D-glyceraldehyde 3-phosphate from glycerone phosphate
Step 1 of 1: triose-phosphate isomerase (EC 5.3.1.1). Genes: tpiA (GA0061080_103111, A0A1C4C764)
  D-glyceraldehyde 3-phosphate = dihydroxyacetone phosphate [RHEA:18585]

Sub-pathway: pyruvate from D-glyceraldehyde 3-phosphate
Step 2 of 5: phosphoglycerate kinase (EC 2.7.2.3). Genes: pgk (GA0061080_101148, A0A1C4AJI7)
  (2R)-3-phosphoglycerate + ATP = (2R)-3-phospho-glyceroyl phosphate + ADP [RHEA:14801]
Step 3 of 5: phosphoglycerate mutase (2,3-diphosphoglycerate-dependent) (EC 5.4.2.11); phosphoglycerate mutase (2,3-diphosphoglycerate-independent) (EC 5.4.2.12). Genes: gpmA (GA0061080_102322, A0A1C4BPY3)
  (2R)-2-phosphoglycerate = (2R)-3-phosphoglycerate [RHEA:15901]
Step 4 of 5: phosphopyruvate hydratase (EC 4.2.1.11). Genes: eno (GA0061080_101821, A0A1C4BA02)
  (2R)-2-phosphoglycerate = phosphoenolpyruvate + H2O [RHEA:10164]
Step 5 of 5: pyruvate kinase (EC 2.7.1.40). Genes: GA0061080_10395 (A0A1C4CID8)
  pyruvate + ATP = phosphoenolpyruvate + ADP + H(+) [RHEA:18157]

Pathway: glycolysis (carbohydrate degradation) in Gilliamella intestini.
